Type II secretion/Type IV pili in TM7 phylum oral taxon 349 PM007

Genome GCA_018127705.1 (Other_Bacteria); 11 of 27 orthologous groups present.

- FimT, Type IV pilus assembly protein FimT or FimU (COG4970): J5A52_04845 (QUB37430.1, 245 aa)
- GspE, Type II secretion system/type IV pilus assembly ATPase GspE/PulE/PilB (COG2804): J5A52_01065 (QUB37686.1, 594 aa), J5A52_02310 (QUB37898.1, 540 aa), J5A52_04870 (QUB37434.1, 588 aa)
- GspF, Type II secretion system/type IV pilus membrane platform protein GspF/PulF/PilC (COG1459): J5A52_01060 (QUB37685.1, 407 aa), J5A52_04860 (QUB37433.1, 402 aa)
- GspL, Type II secretion system/type IV pilus alignment protein GspL/PulL/PilM (COG4972): J5A52_01055 (QUB37684.1, 352 aa), J5A52_04890 (QUB37438.1, 350 aa)
- GspM, Type II secretion system/type IV pilus alignment protein GspM/PulM/PilN (COG3166): J5A52_01050 (QUB37683.1, 186 aa), J5A52_04885 (QUB37437.1, 240 aa)
- GspO, Type II secretion system/type IV prepilin peptidase GspO/PulO/PilD (COG1989): J5A52_04850 (QUB37431.1, 296 aa)
- GspO, Type II secretion system/type IV prepilin peptidase GspO/PulO/PilD (COG2165): J5A52_00985 (QUB37670.1, 132 aa), J5A52_04835 (QUB37428.1, 234 aa), J5A52_04855 (QUB37432.1, 154 aa)
- PulJ, Type II secretion system protein PulJ/XcpW (COG4795): J5A52_01400 (QUB37743.1, 266 aa)
- PilF, Type IV pilus assembly pilotin PilF, contains TPR repeats (COG3063): J5A52_02455 (QUB37926.1, 218 aa)
- PilT, Type IV pilus retraction ATPase PilT/PilU (COG2805): J5A52_04865 (QUB38017.1, 349 aa)
- PilV, Type IV pilus minor pilin/pseudopilin PilV (COG4967): J5A52_01395 (QUB37742.1, 139 aa)
Not found in this genome: EpsS (COG6003), GspC (COG3031), GspD (COG1450), GspN (COG6001), GspS (COG6002), ComE (COG4796), PilO (COG3167), FimV (COG3170), PilA (COG4969), PilE (COG4968), PilJ (COG6004), PilW (COG4966), PilX (COG4726), PilY1 (COG3419), PilX2 (COG6006), PilY2 (COG6005)
